Organism: Xanthomonas oryzae pv. oryzae PXO99A, genome GCF_000019585.2 (Gammaproteobacteria); 2 of 17 orthologous groups of one pathway present.

- Ycf3, Photosystem I assembly protein Ycf3, contains TPR repeats (COG5713): PXO_RS19115 (WP_041182769.1, 605 aa)
- Ycf37, Photosystem I assembly protein Ycf37, contains TPR repeats (COG5714): PXO_RS24020 (WP_012446488.1, 898 aa)
Not found in this genome: PsaA (COG5701), PsaB (COG5702), PsaC (COG5703), PsaD (COG5704), PsaE (COG5705), PsaF (COG5706), PsaI (COG5707), PsaJ (COG5708), PsaK (COG5709), PsaL (COG5710), PsaM (COG5711), Ycf4 (COG5712), Ycf33 (COG5715), LHCA5 (COG5743), PsaX (COG5745)

Pathway or system: Photosystem I.
